# Phytohormone action > brassinosteroid > biosynthesis > 3-epi-6-deoxocathasterone 23-monooxygenase

Organism: Actinidia chinensis
Source: MapMan bin assignment (PLAZA 5.0)

Genes assigned to this bin (3):
- Actinidia21751
- Actinidia39115
- Actinidia09027

Identifier: 11.3.1.4
Parent bin: Phytohormone action > brassinosteroid > biosynthesis
